Organism: Mus musculus
EC: 5.3.99.2

## Function
Catalyzes the conversion of PGH2 to PGD2, a prostaglandin involved in smooth muscle contraction/relaxation and a potent inhibitor of platelet aggregation. Involved in a variety of CNS functions, such as sedation, NREM sleep and PGE2-induced allodynia, and may have an anti-apoptotic role in oligodendrocytes. Binds small non-substrate lipophilic molecules, including biliverdin, bilirubin, retinal, retinoic acid and thyroid hormone, and may act as a scavenger for harmful hydrophopic molecules and as a secretory retinoid and thyroid hormone transporter. Possibly involved in development and maintenance of the blood-brain, blood-retina, blood-aqueous humor and blood-testis barrier. It is likely to play important roles in both maturation and maintenance of the central nervous system and male reproductive system.

## Reactions catalysed
Prostaglandin H2 => Prostaglandin D2

Enzyme or complex: Prostaglandin-H2 D-isomerase (Ptgds, UniProt O09114)